toluene degradation to benzoate in Minicystis rosea
Subsystem of Minicystis-rosea (paromita98/RECONSTRUCTION-OF-GENOME-SCALE-METABOLIC-MODEL), a genome-scale metabolic model of Minicystis rosea. It holds 14 reactions and 12 genes.

1. 4-hydroxybenzaldehyde:NAD+ oxidoreductase, EC 1.2.1.28
   H2O + NAD + p-Hydroxybenzaldehyde <=> 2 H+ + NADH + 4-Hydroxybenzoate  (cytosol)
   Genes: NZ_CP016211_1_13020387_13018873 or NZ_CP016211_1_15517310_15515865 or NZ_CP016211_1_6107594_6108952 or NZ_CP016211_1_6728941_6727532

2. Aromatic alcohol:NAD+ oxidoreductase, EC 1.1.1.90
   NAD + Phenylcarbinol <=> H+ + NADH + Benzaldehyde  (cytosol)
   Genes: NZ_CP016211_1_13302385_13303479

3. Benzaldehyde:NAD+ oxidoreductase, EC 1.2.1.29
   H2O + NAD + Benzaldehyde <=> 2 H+ + NADH + Benzoate  (cytosol)
   Genes: NZ_CP016211_1_15517310_15515865 or NZ_CP016211_1_2927564_2926212 or NZ_CP016211_1_3965251_3966504 or NZ_CP016211_1_6107717_6108952 or NZ_CP016211_1_6728974_6727532

4. cyclohexanol:NAD+ oxidoreductase, EC 1.1.1.90
   H+ + NADH + Cyclohexanone <=> NAD + Hexalin  (cytosol)
   Genes: NZ_CP016211_1_13302385_13303479

5. Phenylethylalcohol:NAD+ oxidoreductase, EC 1.1.1.90
   NAD + 2-phenylethanol <=> H+ + NADH + alpha-Tolualdehyde  (cytosol)
   Genes: NZ_CP016211_1_3667514_3666414

6. 4-Hydroxyphenylethanol:NAD+ oxidoreductase, EC 1.1.1.90
   NAD + Tyrosol <=> H+ + NADH + 4-Hydroxyphenylacetaldehyde  (cytosol)
   Genes: NZ_CP016211_1_3667514_3666414

7. p-Cumic alcohol:NAD+ oxidoreductase, EC 1.1.1.90
   NAD + p-Cumic alcohol <=> H+ + NADH + Cuminaldehyde  (cytosol)
   Genes: NZ_CP016211_1_13302385_13303479

8. 4-Methylbenzyl alcohol:NAD+ oxidoreductase, EC 1.1.1.90
   NAD + 4-Tolylcarbinol <=> H+ + NADH + p-Tolualdehyde  (cytosol)
   Genes: NZ_CP016211_1_13302385_13303479

9. p-Methylbenzaldehyde:NADP+ oxidoreductase, EC 1.2.1.7
   H2O + NADP + p-Tolualdehyde <=> 2 H+ + NADPH + Toluate  (cytosol)
   Genes: NZ_CP016211_1_15299171_15297720 or NZ_CP016211_1_15517310_15515865 or NZ_CP016211_1_2847143_2848453 or NZ_CP016211_1_3965251_3966504 or NZ_CP016211_1_6107594_6108952

10. Benzyl alcohol dehydrogenase, EC 1.1.1.90
   NAD + 3-methylbenzylalcohol <=> H+ + NADH + m-Tolualdehyde  (cytosol)
   Genes: NZ_CP016211_1_13302385_13303479

11. rxn03935, EC 1.2.1.7
   H2O + NADP + m-Tolualdehyde <=> 2 H+ + NADPH + m-toluate  (cytosol)
   Genes: NZ_CP016211_1_15299171_15297720 or NZ_CP016211_1_15517310_15515865 or NZ_CP016211_1_2847143_2848453 or NZ_CP016211_1_3965251_3966504 or NZ_CP016211_1_6107594_6108952

12. rxn03650, EC 1.1.1.90
   NAD + 2-Methylbenzyl alcohol <=> H+ + NADH + o-Tolualdehyde  (cytosol)
   Genes: NZ_CP016211_1_13302385_13303479

13. rxn03934, EC 1.2.1.7
   H2O + NADP + o-Tolualdehyde <=> 2 H+ + NADPH + o-Toluate  (cytosol)
   Genes: NZ_CP016211_1_15299171_15297720 or NZ_CP016211_1_15517310_15515865 or NZ_CP016211_1_2847143_2848453 or NZ_CP016211_1_3965251_3966504 or NZ_CP016211_1_6107594_6108952

14. 3-hydroxybenzaldehyde:NAD+ oxidoreductase, EC 1.2.1.28
   H2O + NAD + 3-Hydroxybenzaldehyde <=> 2 H+ + NADH + 3-Hydroxybenzoate  (cytosol)
   Genes: NZ_CP016211_1_13020387_13018873 or NZ_CP016211_1_15517310_15515865 or NZ_CP016211_1_6107594_6108952 or NZ_CP016211_1_6728941_6727532

Genes: NZ_CP016211_1_13020387_13018873, NZ_CP016211_1_15517310_15515865, NZ_CP016211_1_6107594_6108952, NZ_CP016211_1_6728941_6727532, NZ_CP016211_1_2927564_2926212, NZ_CP016211_1_3965251_3966504, NZ_CP016211_1_6107717_6108952, NZ_CP016211_1_6728974_6727532, NZ_CP016211_1_13302385_13303479, NZ_CP016211_1_3667514_3666414, NZ_CP016211_1_15299171_15297720, NZ_CP016211_1_2847143_2848453